Organism: Bacillus selenitireducens MLS10, genome GCF_000093085.1 (Bacilli); 10 of 11 orthologous groups of one pathway present.

- IlvA, Threonine deaminase (COG1171; EC 4.3.1.19): BSEL_RS09890 (WP_041582407.1, 420 aa)
- IlvB, Acetolactate synthase large subunit (COG0028; EC 2.2.1.6): BSEL_RS12830 (WP_013173451.1, 579 aa)
- IlvH, Acetolactate synthase small subunit (COG0440; EC 2.2.1.6): BSEL_RS12835 (WP_013173452.1, 173 aa)
- IlvC, Ketol-acid reductoisomerase (COG0059; EC 1.1.1.86): BSEL_RS12840 (WP_013173453.1, 333 aa)
- IlvD, Dihydroxyacid dehydratase (COG0129; EC 4.2.1.9): BSEL_RS05830 (WP_013172073.1, 583 aa)
- LeuA, Isopropylmalate synthase (COG0119; EC 2.3.3.13): BSEL_RS12845 (WP_013173454.1, 520 aa)
- LeuC, 3-isopropylmalate dehydratase large subunit (COG0065; EC 4.2.1.33): BSEL_RS12855 (WP_013173456.1, 471 aa)
- LeuD, 3-isopropylmalate dehydratase small subunit (COG0066; EC 4.2.1.33): BSEL_RS12860 (WP_013173457.1, 194 aa)
- IlvE, Branched-chain amino acid aminotransferase (COG0115; EC 2.6.1.42): BSEL_RS00385 (WP_013171052.1, 286 aa), BSEL_RS10015 (WP_013172886.1, 355 aa), BSEL_RS10265 (WP_013172937.1, 283 aa), BSEL_RS12825 (WP_013173450.1, 301 aa)
- AspB, Alanine aminotransferase (COG0436; EC 2.6.1.2): BSEL_RS06225 (WP_041582314.1, 394 aa), BSEL_RS10445 (WP_013172972.1, 390 aa), BSEL_RS10690 (WP_013173022.1, 393 aa)
Not found in this genome: TyrB (COG1448)

Pathway or system: Isoleucine, leucine, valine biosynthesis.
